Organism: Flavobacterium indicum GPTSA100-9 = DSM 17447. Proteins placed by automatic annotation (unreviewed entries).

Sub-pathway: L-homocysteine from S-adenosyl-L-homocysteine
Step 1 of 1: adenosylhomocysteinase (EC 3.13.2.1). Genes: ahcY (KQS_02140, H8XQC6)
  S-adenosyl-L-homocysteine + H2O = L-homocysteine + adenosine [RHEA:21708]

Pathway: L-homocysteine biosynthesis (amino-acid biosynthesis) in Flavobacterium indicum GPTSA100-9 = DSM 17447.
